Gut microbiome atlas model msp_1284: Transport
Organism: unclassified Bacteroides (metagenomic species pangenome msp_1284)
153 reactions.
The model file names no subsystems; reactions are grouped by the subsystem or pathway that their identifiers have in BiGG, VMH, KEGG or MetaCyc, so a group may be only a fragment of its pathway.

- 2 Cytochrome c2+ [cytosol] + 2 H+ [extracellular] + H2O2 [extracellular] -> 2 Cytochrome c3+ [cytosol] + 2 H2O [extracellular]. cytochrome-c peroxidase (EC 1.11.1.5), no gene assigned.
- 0.5 O2 [cytosol] + 4 H+ [cytosol] + 2 Cytochrome c2+ [cytosol] -> H2O [cytosol] + 2 Cytochrome c3+ [cytosol] + 2 H+ [extracellularC]. cytochrome-c oxidase (2 protons translocated) (EC 1.9.3.1), no gene assigned.
- Cl- [boundary] <-> Cl- [cytosol]. t_Cl, no gene assigned.
- Sulfate [boundary] <-> Sulfate [cytosol]. t_Sulfate, no gene assigned.
- Cu2+ [boundary] <-> Cu2+ [cytosol]. t_Cu2+, no gene assigned.
- Mg [boundary] <-> Mg [cytosol]. t_Mg, no gene assigned.
- Ca2+ [boundary] <-> Ca2+ [cytosol]. t_Ca2+, no gene assigned.
- NH3 [boundary] <-> NH3 [cytosol]. t_NH3, no gene assigned.
- H2O [boundary] <-> H2O [cytosol]. t_H2O, no gene assigned.
- Biomass [boundary] <-> Biomass [cytosol]. t_Biomass, no gene assigned.
- Butyrate [boundary] <-> Butyrate [cytosol]. t_Butyrate, no gene assigned.
- D-Lactate [boundary] <-> D-Lactate [cytosol]. t_D-Lactate, no gene assigned.
- Ethanol [boundary] <-> Ethanol [cytosol]. t_Ethanol, no gene assigned.
- Formate [boundary] <-> Formate [cytosol]. t_Formate, no gene assigned.
- Nitrite [boundary] <-> Nitrite [cytosol]. t_Nitrite, no gene assigned.
- Phosphate [boundary] <-> Phosphate [cytosol]. t_Phosphate, no gene assigned.
- Propionate [boundary] <-> Propionate [cytosol]. t_Propionate, no gene assigned.
- O2 [boundary] <-> O2 [cytosol]. t_O2, no gene assigned.
- D-Glucose [boundary] <-> D-Glucose [cytosol]. t_D-Glucose, no gene assigned.
- CO2 [boundary] <-> CO2 [cytosol]. t_CO2, no gene assigned.
- Acetate [boundary] <-> Acetate [cytosol]. t_Acetate, no gene assigned.
- (S,S)-2,3-Butanediol [boundary] <-> (S,S)-2,3-Butanediol [cytosol]. t_(S,S)-2,3-Butanediol, no gene assigned.
- H2S [boundary] <-> H2S [cytosol]. t_H2S, no gene assigned.
- Fe2+ [boundary] <-> Fe2+ [cytosol]. t_Fe2, no gene assigned.
- fe3 [boundary] <-> fe3 [cytosol]. t_fe3, no gene assigned.
- Acetaldehyde [boundary] <-> Acetaldehyde [cytosol]. t_Acetaldehyde, no gene assigned.
- Adenosine [boundary] <-> Adenosine [cytosol]. t_Adenosine, no gene assigned.
- AMP [boundary] <-> AMP [cytosol]. t_AMP, no gene assigned.
- Amylotriose [boundary] <-> Amylotriose [cytosol]. t_Amylotriose, no gene assigned.
- Choline [boundary] <-> Choline [cytosol]. t_Choline, no gene assigned.
- Cytidine [boundary] <-> Cytidine [cytosol]. t_Cytidine, no gene assigned.
- Cytosine [boundary] <-> Cytosine [cytosol]. t_Cytosine, no gene assigned.
- D-Alanine [boundary] <-> D-Alanine [cytosol]. t_DAlanine, no gene assigned.
- Deoxyadenosine [boundary] <-> Deoxyadenosine [cytosol]. t_Deoxyadenosine, no gene assigned.
- Deoxyguanosine [boundary] <-> Deoxyguanosine [cytosol]. t_Deoxyguanosine, no gene assigned.
- Deoxyinosine [boundary] <-> Deoxyinosine [cytosol]. t_Deoxyinosine, no gene assigned.
- Deoxyuridine [boundary] <-> Deoxyuridine [cytosol]. t_Deoxyuridine, no gene assigned.
- D-Ribose [boundary] <-> D-Ribose [cytosol]. t_DRibose, no gene assigned.
- D-Serine [boundary] <-> D-Serine [cytosol]. t_DSerine, no gene assigned.
- GLUM [boundary] <-> GLUM [cytosol]. t_GLUM, no gene assigned.
- Glycerol [boundary] <-> Glycerol [cytosol]. t_Glycerol, no gene assigned.
- GSH [boundary] <-> GSH [cytosol]. t_GSH, no gene assigned.
- Guanine [boundary] <-> Guanine [cytosol]. t_Guanine, no gene assigned.
- H2S2O3 [boundary] <-> H2S2O3 [cytosol]. t_H2S2O3, no gene assigned.
- Heme [boundary] <-> Heme [cytosol]. t_Heme, no gene assigned.
- Homocysteine [boundary] <-> Homocysteine [cytosol]. t_Homocysteine, no gene assigned.
- HYXN [boundary] <-> HYXN [cytosol]. t_HYXN, no gene assigned.
- Inosine [boundary] <-> Inosine [cytosol]. t_Inosine, no gene assigned.
- LACT [boundary] <-> LACT [cytosol]. t_LACT, no gene assigned.
- L-Alanine [boundary] <-> L-Alanine [cytosol]. t_LAlanine, no gene assigned.
- L-Arabinose [boundary] <-> L-Arabinose [cytosol]. t_LArabinose, no gene assigned.
- L-Arginine [boundary] <-> L-Arginine [cytosol]. t_LArginine, no gene assigned.
- L-Asparagine [boundary] <-> L-Asparagine [cytosol]. t_LAsparagine, no gene assigned.
- L-Aspartate [boundary] <-> L-Aspartate [cytosol]. t_LAspartate, no gene assigned.
- L-Cysteine [boundary] <-> L-Cysteine [cytosol]. t_LCysteine, no gene assigned.
- L-Glutamate [boundary] <-> L-Glutamate [cytosol]. t_LGlutamate, no gene assigned.
- L-Glutamine [boundary] <-> L-Glutamine [cytosol]. t_LGlutamine, no gene assigned.
- L-Histidine [boundary] <-> L-Histidine [cytosol]. t_LHistidine, no gene assigned.
- L-Inositol [boundary] <-> L-Inositol [cytosol]. t_LInositol, no gene assigned.
- L-Isoleucine [boundary] <-> L-Isoleucine [cytosol]. t_LIsoleucine, no gene assigned.
- L-Leucine [boundary] <-> L-Leucine [cytosol]. t_LLeucine, no gene assigned.
- L-Lysine [boundary] <-> L-Lysine [cytosol]. t_LLysine, no gene assigned.
- L-Methionine [boundary] <-> L-Methionine [cytosol]. t_LMethionine, no gene assigned.
- L-Phenylalanine [boundary] <-> L-Phenylalanine [cytosol]. t_LPhenylalanine, no gene assigned.
- L-Threonine [boundary] <-> L-Threonine [cytosol]. t_LThreonine, no gene assigned.
- L-Tryptophan [boundary] <-> L-Tryptophan [cytosol]. t_LTryptophan, no gene assigned.
- L-Tyrosine [boundary] <-> L-Tyrosine [cytosol]. t_LTyrosine, no gene assigned.
- L-Valine [boundary] <-> L-Valine [cytosol]. t_LValine, no gene assigned.
- Maltose [boundary] <-> Maltose [cytosol]. t_Maltose, no gene assigned.
- Niacin [boundary] <-> Niacin [cytosol]. t_Niacin, no gene assigned.
- Ornithine [boundary] <-> Ornithine [cytosol]. t_Ornithine, no gene assigned.
- PPi [boundary] <-> PPi [cytosol]. t_PPi, no gene assigned.
- Pyridoxol [boundary] <-> Pyridoxol [cytosol]. t_Pyridoxol, no gene assigned.
- XAN [boundary] <-> XAN [cytosol]. t_XAN, no gene assigned.
- 5'-Deoxyadenosine [boundary] <-> 5'-Deoxyadenosine [cytosol]. t_5Deoxyadenosine, no gene assigned.
- Acetoacetate [boundary] <-> Acetoacetate [cytosol]. t_Acetoacetate, no gene assigned.
- Calomide [boundary] <-> Calomide [cytosol]. t_Calomide, no gene assigned.
- Cbl [boundary] <-> Cbl [cytosol]. t_Cbl, no gene assigned.
- Citrate [boundary] <-> Citrate [cytosol]. t_Citrate, no gene assigned.
- Cys-Gly [boundary] <-> Cys-Gly [cytosol]. t_CysGly, no gene assigned.
- Glycine [boundary] <-> Glycine [cytosol]. t_Glycine, no gene assigned.
- Glycolaldehyde [boundary] <-> Glycolaldehyde [cytosol]. t_Glycolaldehyde, no gene assigned.
- L-Proline [boundary] <-> L-Proline [cytosol]. t_LProline, no gene assigned.
- Maltohexaose [boundary] <-> Maltohexaose [cytosol]. t_Maltohexaose, no gene assigned.
- Methanol [boundary] <-> Methanol [cytosol]. t_Methanol, no gene assigned.
- N-Acetyl-D-glucosamine [boundary] <-> N-Acetyl-D-glucosamine [cytosol]. t_NAcetylDglucosamine, no gene assigned.
- PM [boundary] <-> PM [cytosol]. t_PM, no gene assigned.
- Putrescine [boundary] <-> Putrescine [cytosol]. t_Putrescine, no gene assigned.
- Pyridoxal [boundary] <-> Pyridoxal [cytosol]. t_Pyridoxal, no gene assigned.
- Riboflavin [boundary] <-> Riboflavin [cytosol]. t_Riboflavin, no gene assigned.
- Sorbitol [boundary] <-> Sorbitol [cytosol]. t_Sorbitol, no gene assigned.
- Spermidine [boundary] <-> Spermidine [cytosol]. t_Spermidine, no gene assigned.
- Sucrose [boundary] <-> Sucrose [cytosol]. t_Sucrose, no gene assigned.
- Taurine [boundary] <-> Taurine [cytosol]. t_Taurine, no gene assigned.
- Thiamin [boundary] <-> Thiamin [cytosol]. t_Thiamin, no gene assigned.
- Thyminose [boundary] <-> Thyminose [cytosol]. t_Thyminose, no gene assigned.
- TRHL [boundary] <-> TRHL [cytosol]. t_TRHL, no gene assigned.
- Uracil [boundary] <-> Uracil [cytosol]. t_Uracil, no gene assigned.
- Uridine [boundary] <-> Uridine [cytosol]. t_Uridine, no gene assigned.
- Mn2+ [boundary] <-> Mn2+ [cytosol]. t_Mn2+, no gene assigned.
- Formaldehyde [boundary] <-> Formaldehyde [cytosol]. t_Formaldehyde, no gene assigned.
- Fumarate [boundary] <-> Fumarate [cytosol]. t_Fumarate, no gene assigned.
- Oxidized glutathione [boundary] <-> Oxidized glutathione [cytosol]. t_Oxidized glutathione, no gene assigned.
- Adenine [boundary] <-> Adenine [cytosol]. t_Adenine, no gene assigned.
- Nicotinamide [boundary] <-> Nicotinamide [cytosol]. t_Nicotinamide, no gene assigned.
- 4-Hydroxybenzoate [boundary] <-> 4-Hydroxybenzoate [cytosol]. t_4-Hydroxybenzoate, no gene assigned.
- Co2+ [boundary] <-> Co2+ [cytosol]. t_Co2+, no gene assigned.
- D-Glutamate [boundary] <-> D-Glutamate [cytosol]. t_D-Glutamate, no gene assigned.
- Chorismate [boundary] <-> Chorismate [cytosol]. t_Chorismate, no gene assigned.
- Folate [boundary] <-> Folate [cytosol]. t_Folate, no gene assigned.
- N-Acetyl-D-mannosamine [boundary] <-> N-Acetyl-D-mannosamine [cytosol]. t_N-Acetyl-D-mannosamine, no gene assigned.
- Siroheme [boundary] <-> Siroheme [cytosol]. t_Siroheme, no gene assigned.
- Menaquinone 7 [boundary] <-> Menaquinone 7 [cytosol]. t_Menaquinone 7, no gene assigned.
- NADH [cytosol] + 5 H+ [cytosol] + Menaquinone 7 [cytosol] -> NAD [cytosol] + mql7 [cytosol] + 4 H+ [extracellularC]. NADH dehydrogenase (menaquinone-7 & 4 protons) (EC 1.6.5.3), no gene assigned.
- NADH [cytosol] + 3 H+ [cytosol] + Menaquinone 7 [cytosol] -> NAD [cytosol] + mql7 [cytosol] + 2 H+ [extracellularC]. NADH dehydrogenase (Menaquinone 7 & 2 protons), no gene assigned.
- 2-Demethylmenaquinone 8 [boundary] <-> 2-Demethylmenaquinone 8 [cytosol]. t_2-Demethylmenaquinone 8, no gene assigned.
- NADH [cytosol] + 2-Demethylmenaquinone 8 [cytosol] + H+ [extracellularC] -> NAD [cytosol] + 2-Demethylmenaquinol 8 [cytosol]. NADH dehydrogenase (demethylmenaquinone-8 & 3 protons) (periplasm) (EC 1.6.5.3), no gene assigned.
- NADH [cytosol] + 3.8 H+ [cytosol] + 2-Demethylmenaquinone 8 [cytosol] -> NAD [cytosol] + 2-Demethylmenaquinol 8 [cytosol] + 2.8 H+ [extracellularC]. NADH dehydrogenase (demethylmenaquinone-8 & 2.8 protons) (EC 1.6.5.3), no gene assigned.
- Menaquinone 8 [boundary] <-> Menaquinone 8 [cytosol]. t_Menaquinone 8, no gene assigned.
- NADH [cytosol] + 4 H+ [cytosol] + Menaquinone 8 [cytosol] -> NAD [cytosol] + Menaquinol 8 [cytosol] + 3 H+ [extracellularC]. NADH dehydrogenase (menaquinone-8 & 3 protons) (periplasm) (EC 1.6.5.3), no gene assigned.
- NADH [cytosol] + 3 H+ [cytosol] + Menaquinone 8 [cytosol] -> NAD [cytosol] + Menaquinol 8 [cytosol] + 2 H+ [extracellularC]. NADH dehydrogenase (menaquinone-8 & 2 protons) (EC 1.6.5.3), no gene assigned.
- Ubiquinone-8 [boundary] <-> Ubiquinone-8 [cytosol]. t_Ubiquinone-8, no gene assigned.
- 2-Oxobutyrate [boundary] <-> 2-Oxobutyrate [cytosol]. t_2-Oxobutyrate, no gene assigned.
- ABEE [boundary] <-> ABEE [cytosol]. t_ABEE, no gene assigned.
- Neu5Ac [boundary] <-> Neu5Ac [cytosol]. t_Neu5Ac, no gene assigned.
- Glycerol-3-phosphate [boundary] <-> Glycerol-3-phosphate [cytosol]. t_Glycerol-3-phosphate, no gene assigned.
- H+ [boundary] <-> H+ [cytosol]. t_H+, no gene assigned.
- Nicotinamide ribonucleotide [boundary] <-> Nicotinamide ribonucleotide [cytosol]. t_Nicotinamide ribonucleotide, no gene assigned.
- PAN [boundary] <-> PAN [cytosol]. t_PAN, no gene assigned.
- Pyridoxal phosphate [boundary] <-> Pyridoxal phosphate [cytosol]. t_Pyridoxal phosphate, no gene assigned.
- Zn2+ [boundary] <-> Zn2+ [cytosol]. t_Zn2+, no gene assigned.
- meso-2,6-Diaminopimelate [boundary] <-> meso-2,6-Diaminopimelate [cytosol]. t_meso-2,6-Diaminopimelate, no gene assigned.
- L-Serine [boundary] <-> L-Serine [cytosol]. t_L-Serine, no gene assigned.
- D-Fructose [boundary] <-> D-Fructose [cytosol]. t_D-Fructose, no gene assigned.
- D-Mannose [boundary] <-> D-Mannose [cytosol]. t_D-Mannose, no gene assigned.
- Cholesterol [boundary] <-> Cholesterol [cytosol]. t_Cholesterol, no gene assigned.
- beta D-Galactose [boundary] <-> beta D-Galactose [cytosol]. t_beta D-Galactose, no gene assigned.
- L-Fucose [boundary] <-> L-Fucose [cytosol]. t_L-Fucose, no gene assigned.
- Arabinan [boundary] <-> Arabinan [cytosol]. t_Arabinan, no gene assigned.
- Starch [boundary] <-> Starch [cytosol]. t_Starch, no gene assigned.
- octanoate [boundary] <-> octanoate [cytosol]. t_octanoate, no gene assigned.
- Melibiose [boundary] <-> Melibiose [cytosol]. t_Melibiose, no gene assigned.
- Amylose [boundary] <-> Amylose [cytosol]. t_Amylose, no gene assigned.
- Melitose [boundary] <-> Melitose [cytosol]. t_Raffinose_Melitose, no gene assigned.
- Isovaleric acid [boundary] <-> Isovaleric acid [cytosol]. t_Isovaleric_acid, no gene assigned.
- H2O2 [boundary] <-> H2O2 [cytosol]. t_H2O2, no gene assigned.
- NO [boundary] <-> NO [cytosol]. t_Nitric_oxide, no gene assigned.
- NADH [cytosol] + 4 H+ [cytosol] + Ubiquinone-8 [cytosol] -> NAD [cytosol] + Ubiquinol-8 [cytosol] + 3 H+ [extracellularC]. NADH dehydrogenase (ubiquinone-8 & 3 protons) (periplasm) (EC 1.6.5.3), no gene assigned.
- QH2 [cytosol] -> Q [cytosol] + 2 H+ [extracellularC]. NADH:ubiquinone oxidoreductase (EC 1.6.5.3, 1.6.99.3), no gene assigned.
- NADH [cytosol] + 5 H+ [cytosol] + Ubiquinone-8 [cytosol] -> NAD [cytosol] + Ubiquinol-8 [cytosol] + 4 H+ [extracellularC]. NADH dehydrogenase (ubiquinone-8 & 4 protons) (EC 1.6.5.3), no gene assigned.
- NADH [cytosol] + 5 H+ [cytosol] + methylmenaquinone 7 [cytosol] -> NAD [cytosol] + methymenaquinol 7 [cytosol] + 4 H+ [extracellularC]. NADH dehydrogenase (methylmenaquinone-7 & 4 protons) (EC 1.6.5.3), no gene assigned.
- NADH [cytosol] + 4.5 H+ [cytosol] + Ubiquinone-8 [cytosol] -> NAD [cytosol] + Ubiquinol-8 [cytosol] + 3.5 H+ [extracellularC]. NADH dehydrogenase (ubiquinone-8 & 3.5 protons) (EC 1.6.5.3), no gene assigned.
- Sulfite [boundary] <-> Sulfite [cytosol]. t_Sulfite, no gene assigned.